Styrene degradation in Mycolicibacterium senegalense
Subsystem of 451644.16 (emmamglass/ProbioticsAndWomensHealth), a genome-scale metabolic model of Mycolicibacterium senegalense. It holds 4 reactions and 14 genes.
The model file names no subsystems; reactions are grouped by the subsystem or pathway that their identifiers have in BiGG, VMH, KEGG or MetaCyc, so a group may be only a fragment of its pathway.
Gene identifiers with a prefix, such as lagg:B0E33_10030, appear to be sequence matches in KEGG and can belong to other species.

reaction | equation | compartment | EC | gene rule | PMID
Acrylamidase | Acrylamide + H2O -> NH3 + Acrylate | cytosol | 3.5.1.4 | lagg:B0E33_10030 or mft:XA26_24510 or myv:G155_16025 or myv:G155_02090 or myv:G155_19135 or mft:XA26_15090 or vei:Veis_0353 or fbt:D770_25305 | -
rxn03799 | Acetyl-CoA + Acrylate <-> Acetate + Acrylyl-CoA | cytosol | 2.8.3.12 | myv:G155_26225 or sini:GT972_08450 | -
rxn03704 | 3-Vinylcatechol + O2 -> H+ + 2-Hydroxy-6-oxoocta-2,4,7-trienoate | cytosol | 1.13.11.2 | daa:AKL17_2941 | -
2-Hydroxy-6-oxoocta-2,4,7-trienoate formylhydrolase | 2-Hydroxy-6-oxoocta-2,4,7-trienoate + H2O -> Acrylate + Oxopent-4-enoate + H+ | cytosol | 3.7.1.9 | myo:OEM_07480 or paga:PAGA_a1999 or hch:HCH_03715 | -

Genes: myo:OEM_07480, paga:PAGA_a1999, hch:HCH_03715, lagg:B0E33_10030, mft:XA26_24510, myv:G155_16025, myv:G155_02090, myv:G155_19135, mft:XA26_15090, vei:Veis_0353, fbt:D770_25305, daa:AKL17_2941, myv:G155_26225, sini:GT972_08450